# Phytohormone action > signalling peptides > NCRP (non-cysteine-rich-peptide) category > PNP-peptide activity > PNP peptide receptor (PNP-R)

Organism: Salvia bowleyana
Source: MapMan bin assignment (PLAZA 5.0)

Genes assigned to this bin (2):
- SalBow1G1174
- SalBow2G0672

Identifier: 11.10.1.12.2
Parent bin: Phytohormone action > signalling peptides > NCRP (non-cysteine-rich-peptide) category > PNP-peptide activity
